Lipopolysaccharide biosynthesis in Sinorhizobium sojae CCBAU 05684

Class: Bacterial outer membrane biogenesis. Proteins placed by automatic annotation (unreviewed entries).

Member: 3-deoxy-8-phosphooctulonate synthase (EC 2.5.1.55). Genes: kdsA (SJ05684_c12850, A0A249P9Y6)
  D-arabinose 5-phosphate + phosphoenolpyruvate + H2O = 3-deoxy-alpha-D-manno-2-octulosonate-8-phosphate + phosphate [RHEA:14053]
